Organism: Rhizopus microsporus ATCC 52813. Proteins placed by automatic annotation (unreviewed entries).

Other members. Genes: RHIMIDRAFT_261540 (A0A2G4SNT0), RHIMIDRAFT_212229 (A0A2G4T2K9)

Pathway: FMN biosynthesis (cofactor biosynthesis) in Rhizopus microsporus ATCC 52813.
